Toluene degradation - Novosphingobium sp. PP1Y
KEGG pathway npp00623
Organism: Novosphingobium sp. PP1Y (Prokaryotes > Bacteria > Alphaproteobacteria > Novosphingobium)
The steps and any description are KEGG's general ones. This genome's genes are matched to them by orthology.
Class: Metabolism > Xenobiotics biodegradation and metabolism

[Toluene degradation, toluene => benzoate (module M00538, partly present)]
1. Toluene => Benzyl alcohol. Benzyl alcohol + 2 Oxidized ferredoxin + H2O <=> Toluene + Oxygen + 2 Reduced ferredoxin + 2 H+ (R02550, EC 1.14.15.26). Catalysed by toluene methyl-monooxygenase: PP1Y_AT15765, PP1Y_AT31329; toluene methyl-monooxygenase electron transfer component: PP1Y_AT15752, PP1Y_AT31343.
2. Benzyl alcohol => Benzaldehyde. Benzyl alcohol + NAD+ <=> Benzaldehyde + NADH + H+ (R01763, EC 1.1.1.90). Catalysed by aryl-alcohol dehydrogenase: PP1Y_AT16008, PP1Y_AT31084, PP1Y_AT5252.
3. Benzaldehyde => Benzoate. Benzaldehyde + NAD+ + H2O <=> Benzoate + NADH + H+ (R01419, EC 1.2.1.28). Catalysed by benzaldehyde dehydrogenase (NAD): PP1Y_AT13240.

[Further reactions]
  3-Hydroxybenzaldehyde => 3-Hydroxybenzoate. 3-Hydroxybenzaldehyde + NAD+ + H2O <=> 3-Hydroxybenzoate + NADH + H+ (R07667, EC 1.2.1.28). Catalysed by benzaldehyde dehydrogenase (NAD): PP1Y_AT13240.
  4-Cresol => 4-Hydroxybenzaldehyde. 4-Cresol + 4 Oxidized azurin + H2O <=> 4-Hydroxybenzaldehyde + 4 Reduced azurin + 4 H+ (R02675, EC 1.17.9.1). Catalysed by 4-cresol dehydrogenase (hydroxylating) flavoprotein subunit: PP1Y_AT11456, PP1Y_AT15458, PP1Y_AT15495, PP1Y_AT31786, PP1Y_AT31825.
  4-Hydroxybenzaldehyde => 4-Hydroxybenzoate. 4-Hydroxybenzaldehyde + NAD+ + H2O <=> 4-Hydroxybenzoate + NADH + H+ (R01293, EC 1.2.1.28). Catalysed by benzaldehyde dehydrogenase (NAD): PP1Y_AT13240.
  3-Chloro-2-methyldienelactone => 3-Chloro-2-methylmaleylacetate. 3-Chloro-2-methyldienelactone + H2O <=> 3-Chloro-2-methylmaleylacetate (R09220, EC 3.1.1.45). Catalysed by carboxymethylenebutenolidase: PP1Y_AT67.
  2-Chloro-5-methyl-cis-dienelactone => 2-Chloro-5-methylmaleylacetate. 2-Chloro-5-methyl-cis-dienelactone + H2O <=> 2-Chloro-5-methylmaleylacetate (R09222, EC 3.1.1.45). Catalysed by carboxymethylenebutenolidase: PP1Y_AT67.
  2,4-Dimethylphenol => 4-Hydroxy-3-methylbenzaldehyde. 2,4-Dimethylphenol + 4 Oxidized azurin + H2O <=> 4-Hydroxy-3-methylbenzaldehyde + 4 Reduced azurin + 4 H+ (R11194, EC 1.17.9.1). Catalysed by 4-cresol dehydrogenase (hydroxylating) flavoprotein subunit: PP1Y_AT11456, PP1Y_AT15458, PP1Y_AT15495, PP1Y_AT31786, PP1Y_AT31825.
